Organism: Pluvianellus socialis. Proteins placed by automatic annotation (unreviewed entries).

Sub-pathway: (R)-lactate from methylglyoxal
Step 1 of 2: lactoylglutathione lyase (EC 4.4.1.5). Genes: Glo1 (PLUSOC_R10988, A0A7L3DRK6)
  (R)-S-lactoylglutathione = methylglyoxal + glutathione [RHEA:19069]

Pathway: methylglyoxal degradation (secondary metabolite metabolism) in Pluvianellus socialis.
